Organism: Dendrosporobacter quercicolus. Proteins placed by automatic annotation (unreviewed entries).

Sub-pathway: UDP from UMP (UMPK route)
Step 1 of 1: UMP kinase (EC 2.7.4.22). Genes: pyrH (SAMN04488502_101680, A0A1G9MGH7)
  UMP + ATP = UDP + ADP [RHEA:24400]

Sub-pathway: CTP from UDP
Step 2 of 2: CTP synthase (glutamine hydrolyzing) (EC 6.3.4.2). Genes: pyrG (SAMN04488502_10670, A0A1G9UUK3)
  UTP + L-glutamine + ATP + H2O = CTP + L-glutamate + ADP + phosphate + 2 H(+) [RHEA:26426]
  UTP + NH4(+) + ATP = CTP + ADP + phosphate + 2 H(+) [RHEA:16597]
  L-glutamine + H2O = L-glutamate + NH4(+) [RHEA:15889]

Pathway: CTP biosynthesis via de novo pathway (pyrimidine metabolism) in Dendrosporobacter quercicolus.
